A KEGG organism pathway
Organism: Colletotrichum destructivum (Eukaryotes > Fungi > Ascomycetes > Sordariomycetes)
Genes are placed on KEGG's reference pathway by orthology. The organism may not use every step.

## Reactions
- Cyanamide => Urea. Urea <=> Cyanamide + H2O (R00778, EC 4.2.1.69). Catalysed by cyanamide hydratase: CDEST_01745 (87938248).
- Urea => CO2. Urea + H2O <=> CO2 + 2 Ammonia (R00131, EC 3.5.1.5). Catalysed by urease: CDEST_12269 (87948769).
- Urea => HCO3-. Urea + 2 H2O <=> HCO3- + 2 Ammonia (R13420, EC 3.5.1.5). Catalysed by urease: CDEST_12269.

The pathway described above: Atrazine degradation - Colletotrichum destructivum
KEGG pathway cdet00791
Class: Metabolism > Xenobiotics biodegradation and metabolism
